Pentose phosphate pathway in Bubo bubo

Class: Carbohydrate degradation. Proteins placed by automatic annotation (unreviewed entries).

Sub-pathway: D-ribose 5-phosphate from D-ribulose 5-phosphate (non-oxidative stage)
Step 1 of 1: ribose-5-phosphate isomerase (EC 5.3.1.6). Genes: ENSBOBG00000011394.1 (A0A8C0FEI7)
  aldehydo-D-ribose 5-phosphate = D-ribulose 5-phosphate [RHEA:14657]

Sub-pathway: D-glyceraldehyde 3-phosphate and beta-D-fructose 6-phosphate from D-ribose 5-phosphate and D-xylulose 5-phosphate (non-oxidative stage)
Step 2 of 3: transaldolase (EC 2.2.1.2). Genes: ENSBOBG00000003888.1 (A0A8C0I9V3)
  D-sedoheptulose 7-phosphate + D-glyceraldehyde 3-phosphate = D-erythrose 4-phosphate + beta-D-fructose 6-phosphate [RHEA:17053]

Sub-pathway: D-ribulose 5-phosphate from D-glucose 6-phosphate (oxidative stage)
Step 2 of 3: 6-phosphogluconolactonase (EC 3.1.1.31); glucose-6-phosphate dehydrogenase (NADP(+)) (EC 1.1.1.49); glucose-6-phosphate dehydrogenase [NAD(P)(+)] (EC 1.1.1.363); glucose 1-dehydrogenase [NAD(P)(+)] (EC 1.1.1.47). Genes: ENSBOBG00000013609.1 (A0A8C0FPN3)
  6-phospho-D-glucono-1,5-lactone + H2O = 6-phospho-D-gluconate + H(+) [RHEA:12556]
  D-glucose 6-phosphate + NADP(+) = 6-phospho-D-glucono-1,5-lactone + NADPH + H(+) [RHEA:15841]
  D-glucose 6-phosphate + NAD(+) = 6-phospho-D-glucono-1,5-lactone + NADH + H(+) [RHEA:38215]
  D-galactose 6-phosphate + NAD(+) = 6-phospho-D-galactono-1,5-lactone + NADH + H(+) [RHEA:62076]
  2-deoxy-D-glucose 6-phosphate + NAD(+) = 2-deoxy-6-phospho-D-glucono-1,5-lactone + NADH + H(+) [RHEA:62064]
  2-deoxy-D-glucose 6-phosphate + NADP(+) = 2-deoxy-6-phospho-D-glucono-1,5-lactone + NADPH + H(+) [RHEA:62068]
  D-glucose 6-sulfate + NADP(+) = 6-sulfo-D-glucono-1,5-lactone + NADPH + H(+) [RHEA:62080]
  D-galactose 6-phosphate + NADP(+) = 6-phospho-D-galactono-1,5-lactone + NADPH + H(+) [RHEA:62072]
  D-glucose + NADP(+) = D-glucono-1,5-lactone + NADPH + H(+) [RHEA:14405]
  D-glucosamine 6-phosphate + NADP(+) = 2-amino-2-deoxy-6-phospho-D-glucono-1,5-lactone + NADPH + 2 H(+) [RHEA:62088]
  D-glucose + NAD(+) = D-glucono-1,5-lactone + NADH + H(+) [RHEA:14293]
Step 3 of 3: phosphogluconate dehydrogenase (NADP(+)-dependent, decarboxylating) (EC 1.1.1.44). Genes: ENSBOBG00000002182.1 (A0A8C0EFH6)
  6-phospho-D-gluconate + NADP(+) = D-ribulose 5-phosphate + CO2 + NADPH [RHEA:10116]
